A KEGG organism pathway
Organism: Phytobacter diazotrophicus (Prokaryotes > Bacteria > Enterobacteria > Phytobacter)
Derived from the reference map by orthology, which does not show that the pathway is active here.

Reactions:
  1D-myo-Inositol 3-phosphate => myo-Inositol. 1D-myo-Inositol 3-phosphate + H2O <=> myo-Inositol + Orthophosphate (R01187, EC 3.1.3.25). Catalysed by myo-inositol-1(or 4)-monophosphatase: suhB (HHA33_08535), HHA33_16725.
  Inositol 1-phosphate => myo-Inositol. Inositol 1-phosphate + H2O <=> myo-Inositol + Orthophosphate (R01185, EC 3.1.3.25). Catalysed by myo-inositol-1(or 4)-monophosphatase: suhB, HHA33_16725.
  Glycerone phosphate => D-Glyceraldehyde 3-phosphate. D-Glyceraldehyde 3-phosphate <=> Glycerone phosphate (R01015, EC 5.3.1.1). Catalysed by triosephosphate isomerase (TIM): tpiA (HHA33_01660).
  myo-Inositol 4-phosphate => myo-Inositol. myo-Inositol 4-phosphate + H2O <=> myo-Inositol + Orthophosphate (R01186, EC 3.1.3.25). Catalysed by myo-inositol-1(or 4)-monophosphatase: suhB, HHA33_16725.

The pathway described above: Inositol phosphate metabolism - Phytobacter diazotrophicus
KEGG pathway pdz00562
Class: Metabolism > Carbohydrate metabolism
